Organism: Streptomyces paromomycinus. Proteins placed by automatic annotation (unreviewed entries).

Member: aconitate hydratase (EC 4.2.1.3). Genes: GKJPGBOP_01860 (A0A401VYR7)
  citrate = D-threo-isocitrate [RHEA:10336]
Member: methylisocitrate lyase (EC 4.1.3.30). Genes: prpB (GKJPGBOP_01923, A0A401VYV8)
  (2S,3R)-3-hydroxybutane-1,2,3-tricarboxylate = pyruvate + succinate [RHEA:16809]
Member: 3-isopropylmalate dehydratase (EC 4.2.1.33). Genes: leuC (GKJPGBOP_02430, A0A401W0H3)
  (2R,3S)-3-isopropylmalate = (2S)-2-isopropylmalate [RHEA:32287]

Pathway: propanoate degradation (organic acid metabolism) in Streptomyces paromomycinus.
